Organism: Rothia aeria. Proteins placed by automatic annotation (unreviewed entries).

Sub-pathway: dUMP from dCTP
Step 1 of 1: dCTP deaminase (dUMP-forming) (EC 3.5.4.30). Genes: dcd (RA11412_2745, A0A2Z5R377)
  dCTP + 2 H2O = dUMP + NH4(+) + diphosphate [RHEA:19205]

Pathway: dUMP biosynthesis (pyrimidine metabolism) in Rothia aeria.
